S-adenosyl-L-methionine biosynthesis in Staphylococcus argensis

Class: Amino-acid biosynthesis. Proteins placed by automatic annotation (unreviewed entries).

Sub-pathway: S-adenosyl-L-methionine from L-methionine
Step 1 of 1: methionine adenosyltransferase (EC 2.5.1.6). Genes: metK (CD039_05870, A0A2K4FG13)
  L-methionine + ATP + H2O = S-adenosyl-L-methionine + phosphate + diphosphate [RHEA:21080]
